Organism: Davidia involucrata
Source: MapMan bin assignment (PLAZA 5.0)

Calcium-dependent activator (2):
Dinv35332, Dinv29284

Protein kinase (1):
Dinv22011

Calcium-dependent regulatory protein (1):
Dinv23436

MapMan bin: External stimuli response > salinity > SOS (Salt Overly Sensitive) signalling pathway > SOS3-SOS2 signalling
Identifier: 26.6.1.1
Parent bin: External stimuli response > salinity > SOS (Salt Overly Sensitive) signalling pathway
Child terms with annotated genes: External stimuli response > salinity > SOS (Salt Overly Sensitive) signalling pathway > SOS3-SOS2 signalling > calcium-dependent SOS2 activator (SOS3) (2); External stimuli response > salinity > SOS (Salt Overly Sensitive) signalling pathway > SOS3-SOS2 signalling > protein kinase (SOS2) (1); External stimuli response > salinity > SOS (Salt Overly Sensitive) signalling pathway > SOS3-SOS2 signalling > calcium-dependent regulatory protein (SCaBP8/CBL10) (1)
